CDP-diacylglycerol biosynthesis in Oreochromis niloticus

Class: Phospholipid metabolism. Proteins placed by automatic annotation (unreviewed entries).

Sub-pathway: CDP-diacylglycerol from sn-glycerol 3-phosphate
Step 1 of 3: glycerol-3-phosphate 1-O-acyltransferase (EC 2.3.1.15). Genes: gpam (A0A669DR84)
  sn-glycerol 3-phosphate + an acyl-CoA = a 1-acyl-sn-glycero-3-phosphate + CoA [RHEA:15325]
  sn-glycerol 3-phosphate + hexadecanoyl-CoA = 1-hexadecanoyl-sn-glycero-3-phosphate + CoA [RHEA:35723]
  sn-glycerol 3-phosphate + (9Z)-octadecenoyl-CoA = 1-(9Z-octadecenoyl)-sn-glycero-3-phosphate + CoA [RHEA:37199]
  dodecanoyl-CoA + sn-glycerol 3-phosphate = 1-dodecanoyl-sn-glycerol 3-phosphate + CoA [RHEA:35727]
  (9Z,12Z)-octadecadienoyl-CoA + sn-glycerol 3-phosphate = 1-(9Z,12Z)-octadecadienoyl-sn-glycero-3-phosphate + CoA [RHEA:37203]
  sn-glycerol 3-phosphate + octadecanoyl-CoA = 1-octadecanoyl-sn-glycero-3-phosphate + CoA [RHEA:37195]
  1-acyl-sn-glycero-3-phospho-(1'-sn-glycerol) + an acyl-CoA = a 1,2-diacyl-sn-glycero-3-phospho-(1'-sn-glycerol) + CoA [RHEA:33203]
Step 1 of 3: glycerol-3-phosphate 1-O-acyltransferase (EC 2.3.1.15). Genes: gpam (I3KH87)
  sn-glycerol 3-phosphate + an acyl-CoA = a 1-acyl-sn-glycero-3-phosphate + CoA [RHEA:15325]
  sn-glycerol 3-phosphate + hexadecanoyl-CoA = 1-hexadecanoyl-sn-glycero-3-phosphate + CoA [RHEA:35723]
  sn-glycerol 3-phosphate + (9Z)-octadecenoyl-CoA = 1-(9Z-octadecenoyl)-sn-glycero-3-phosphate + CoA [RHEA:37199]
  (9Z,12Z)-octadecadienoyl-CoA + sn-glycerol 3-phosphate = 1-(9Z,12Z)-octadecadienoyl-sn-glycero-3-phosphate + CoA [RHEA:37203]
  dodecanoyl-CoA + sn-glycerol 3-phosphate = 1-dodecanoyl-sn-glycerol 3-phosphate + CoA [RHEA:35727]
  sn-glycerol 3-phosphate + octadecanoyl-CoA = 1-octadecanoyl-sn-glycero-3-phosphate + CoA [RHEA:37195]
  1-acyl-sn-glycero-3-phospho-(1'-sn-glycerol) + an acyl-CoA = a 1,2-diacyl-sn-glycero-3-phospho-(1'-sn-glycerol) + CoA [RHEA:33203]
Step 3 of 3: phosphatidate cytidylyltransferase (EC 2.7.7.41). Genes: tamm41 (I3KA83), cds2 (A0A669E3F8)
  a 1,2-diacyl-sn-glycero-3-phosphate + CTP + H(+) = a CDP-1,2-diacyl-sn-glycerol + diphosphate [RHEA:16229]
Step 3 of 3: phosphatidate cytidylyltransferase (EC 2.7.7.41). Genes: cds2 (A0A669B0M1)
  a 1,2-diacyl-sn-glycero-3-phosphate + CTP + H(+) = a CDP-1,2-diacyl-sn-glycerol + diphosphate [RHEA:16229]
  1-octadecanoyl-2-(5Z,8Z,11Z,14Z-eicosatetraenoyl)-sn-glycero-3-phosphate + CTP + H(+) = 1-octadecanoyl-2-(5Z,8Z,11Z,14Z-eicosatetraenoyl)-sn-glycero-3-cytidine-5'-diphosphate + diphosphate [RHEA:45648]
  1,2-di-(9Z,12Z-octadecadienoyl)-sn-glycero-3-phosphate + CTP + H(+) = 1,2-di-(9Z,12Z-octadecadienoyl)-sn-glycero-3-cytidine-5'-diphosphate + diphosphate [RHEA:45672]
  1-octadecanoyl-2-(9Z,12Z-octadecadienoyl)-sn-glycero-3-phosphate + CTP + H(+) = 1-octadecanoyl-2-(9Z,12Z-octadecadienoyl)-sn-glycero-3-cytidine-5'-diphosphate + diphosphate [RHEA:45660]
  1-octadecanoyl-2-(9Z-octadecenoyl)-sn-glycero-3-phosphate + CTP + H(+) = 1-octadecanoyl-2-(9Z-octadecenoyl)-sn-glycero-3-cytidine-5'-diphosphate + diphosphate [RHEA:45664]
  1-octadecanoyl-2-(4Z,7Z,10Z,13Z,16Z,19Z-docosahexaenoyl)-sn-glycero-3-phosphate + CTP + H(+) = 1-octadecanoyl-2-(4Z,7Z,10Z,13Z,16Z,19Z-docosahexaenoyl)-sn-glycero-3-cytidine-5'-diphosphate + diphosphate [RHEA:45668]
  1-hexadecanoyl-2-(5Z,8Z,11Z,14Z-eicosatetraenoyl)-sn-glycero-3-phosphate + CTP + H(+) = 1-hexadecanoyl-2-(5Z,8Z,11Z,14Z-eicosatetraenoyl)-sn-glycero-3-cytidine-5'-diphosphate + diphosphate [RHEA:45652]
  1,2-di-(5Z,8Z,11Z,14Z)-eicosatetraenoyl-sn-glycero-3-phosphate + CTP + H(+) = 1,2-di-(5Z,8Z,11Z,14Z-eicosatetraenoyl)-sn-glycero-3-cytidine-5'-diphosphate + diphosphate [RHEA:45656]
  1,2-di-(9Z-octadecenoyl)-sn-glycero-3-phosphate + CTP + H(+) = 1,2-di-(9Z-octadecenoyl)-sn-glycero-3-cytidine-5'-diphosphate + diphosphate [RHEA:45676]
Step 3 of 3: phosphatidate cytidylyltransferase (EC 2.7.7.41). Genes: cds2 (A0A669D8J3)
  a 1,2-diacyl-sn-glycero-3-phosphate + CTP + H(+) = a CDP-1,2-diacyl-sn-glycerol + diphosphate [RHEA:16229]
  1-hexadecanoyl-2-(5Z,8Z,11Z,14Z-eicosatetraenoyl)-sn-glycero-3-phosphate + CTP + H(+) = 1-hexadecanoyl-2-(5Z,8Z,11Z,14Z-eicosatetraenoyl)-sn-glycero-3-cytidine-5'-diphosphate + diphosphate [RHEA:45652]
  1-octadecanoyl-2-(4Z,7Z,10Z,13Z,16Z,19Z-docosahexaenoyl)-sn-glycero-3-phosphate + CTP + H(+) = 1-octadecanoyl-2-(4Z,7Z,10Z,13Z,16Z,19Z-docosahexaenoyl)-sn-glycero-3-cytidine-5'-diphosphate + diphosphate [RHEA:45668]
  1-octadecanoyl-2-(5Z,8Z,11Z,14Z-eicosatetraenoyl)-sn-glycero-3-phosphate + CTP + H(+) = 1-octadecanoyl-2-(5Z,8Z,11Z,14Z-eicosatetraenoyl)-sn-glycero-3-cytidine-5'-diphosphate + diphosphate [RHEA:45648]
  1,2-di-(9Z,12Z-octadecadienoyl)-sn-glycero-3-phosphate + CTP + H(+) = 1,2-di-(9Z,12Z-octadecadienoyl)-sn-glycero-3-cytidine-5'-diphosphate + diphosphate [RHEA:45672]
  1-octadecanoyl-2-(9Z-octadecenoyl)-sn-glycero-3-phosphate + CTP + H(+) = 1-octadecanoyl-2-(9Z-octadecenoyl)-sn-glycero-3-cytidine-5'-diphosphate + diphosphate [RHEA:45664]
  1-octadecanoyl-2-(9Z,12Z-octadecadienoyl)-sn-glycero-3-phosphate + CTP + H(+) = 1-octadecanoyl-2-(9Z,12Z-octadecadienoyl)-sn-glycero-3-cytidine-5'-diphosphate + diphosphate [RHEA:45660]
  1,2-di-(9Z-octadecenoyl)-sn-glycero-3-phosphate + CTP + H(+) = 1,2-di-(9Z-octadecenoyl)-sn-glycero-3-cytidine-5'-diphosphate + diphosphate [RHEA:45676]
  1,2-di-(5Z,8Z,11Z,14Z)-eicosatetraenoyl-sn-glycero-3-phosphate + CTP + H(+) = 1,2-di-(5Z,8Z,11Z,14Z-eicosatetraenoyl)-sn-glycero-3-cytidine-5'-diphosphate + diphosphate [RHEA:45656]
Step 3 of 3: phosphatidate cytidylyltransferase (EC 2.7.7.41). Genes: cds2 (I3KFV3)
  a 1,2-diacyl-sn-glycero-3-phosphate + CTP + H(+) = a CDP-1,2-diacyl-sn-glycerol + diphosphate [RHEA:16229]
  1-hexadecanoyl-2-(5Z,8Z,11Z,14Z-eicosatetraenoyl)-sn-glycero-3-phosphate + CTP + H(+) = 1-hexadecanoyl-2-(5Z,8Z,11Z,14Z-eicosatetraenoyl)-sn-glycero-3-cytidine-5'-diphosphate + diphosphate [RHEA:45652]
  1-octadecanoyl-2-(4Z,7Z,10Z,13Z,16Z,19Z-docosahexaenoyl)-sn-glycero-3-phosphate + CTP + H(+) = 1-octadecanoyl-2-(4Z,7Z,10Z,13Z,16Z,19Z-docosahexaenoyl)-sn-glycero-3-cytidine-5'-diphosphate + diphosphate [RHEA:45668]
  1,2-di-(9Z-octadecenoyl)-sn-glycero-3-phosphate + CTP + H(+) = 1,2-di-(9Z-octadecenoyl)-sn-glycero-3-cytidine-5'-diphosphate + diphosphate [RHEA:45676]
  1-octadecanoyl-2-(5Z,8Z,11Z,14Z-eicosatetraenoyl)-sn-glycero-3-phosphate + CTP + H(+) = 1-octadecanoyl-2-(5Z,8Z,11Z,14Z-eicosatetraenoyl)-sn-glycero-3-cytidine-5'-diphosphate + diphosphate [RHEA:45648]
  1-octadecanoyl-2-(9Z,12Z-octadecadienoyl)-sn-glycero-3-phosphate + CTP + H(+) = 1-octadecanoyl-2-(9Z,12Z-octadecadienoyl)-sn-glycero-3-cytidine-5'-diphosphate + diphosphate [RHEA:45660]
  1-octadecanoyl-2-(9Z-octadecenoyl)-sn-glycero-3-phosphate + CTP + H(+) = 1-octadecanoyl-2-(9Z-octadecenoyl)-sn-glycero-3-cytidine-5'-diphosphate + diphosphate [RHEA:45664]
  1,2-di-(5Z,8Z,11Z,14Z)-eicosatetraenoyl-sn-glycero-3-phosphate + CTP + H(+) = 1,2-di-(5Z,8Z,11Z,14Z-eicosatetraenoyl)-sn-glycero-3-cytidine-5'-diphosphate + diphosphate [RHEA:45656]
  1,2-di-(9Z,12Z-octadecadienoyl)-sn-glycero-3-phosphate + CTP + H(+) = 1,2-di-(9Z,12Z-octadecadienoyl)-sn-glycero-3-cytidine-5'-diphosphate + diphosphate [RHEA:45672]
Step 3 of 3: phosphatidate cytidylyltransferase (EC 2.7.7.41). Genes: cds2 (A0A669CCF1)
  a 1,2-diacyl-sn-glycero-3-phosphate + CTP + H(+) = a CDP-1,2-diacyl-sn-glycerol + diphosphate [RHEA:16229]
  1,2-di-(5Z,8Z,11Z,14Z)-eicosatetraenoyl-sn-glycero-3-phosphate + CTP + H(+) = 1,2-di-(5Z,8Z,11Z,14Z-eicosatetraenoyl)-sn-glycero-3-cytidine-5'-diphosphate + diphosphate [RHEA:45656]
  1-octadecanoyl-2-(9Z,12Z-octadecadienoyl)-sn-glycero-3-phosphate + CTP + H(+) = 1-octadecanoyl-2-(9Z,12Z-octadecadienoyl)-sn-glycero-3-cytidine-5'-diphosphate + diphosphate [RHEA:45660]
  1,2-di-(9Z,12Z-octadecadienoyl)-sn-glycero-3-phosphate + CTP + H(+) = 1,2-di-(9Z,12Z-octadecadienoyl)-sn-glycero-3-cytidine-5'-diphosphate + diphosphate [RHEA:45672]
  1-octadecanoyl-2-(5Z,8Z,11Z,14Z-eicosatetraenoyl)-sn-glycero-3-phosphate + CTP + H(+) = 1-octadecanoyl-2-(5Z,8Z,11Z,14Z-eicosatetraenoyl)-sn-glycero-3-cytidine-5'-diphosphate + diphosphate [RHEA:45648]
  1-octadecanoyl-2-(9Z-octadecenoyl)-sn-glycero-3-phosphate + CTP + H(+) = 1-octadecanoyl-2-(9Z-octadecenoyl)-sn-glycero-3-cytidine-5'-diphosphate + diphosphate [RHEA:45664]
  1,2-di-(9Z-octadecenoyl)-sn-glycero-3-phosphate + CTP + H(+) = 1,2-di-(9Z-octadecenoyl)-sn-glycero-3-cytidine-5'-diphosphate + diphosphate [RHEA:45676]
  1-octadecanoyl-2-(4Z,7Z,10Z,13Z,16Z,19Z-docosahexaenoyl)-sn-glycero-3-phosphate + CTP + H(+) = 1-octadecanoyl-2-(4Z,7Z,10Z,13Z,16Z,19Z-docosahexaenoyl)-sn-glycero-3-cytidine-5'-diphosphate + diphosphate [RHEA:45668]
  1-hexadecanoyl-2-(5Z,8Z,11Z,14Z-eicosatetraenoyl)-sn-glycero-3-phosphate + CTP + H(+) = 1-hexadecanoyl-2-(5Z,8Z,11Z,14Z-eicosatetraenoyl)-sn-glycero-3-cytidine-5'-diphosphate + diphosphate [RHEA:45652]
Step 3 of 3: phosphatidate cytidylyltransferase (EC 2.7.7.41). Genes: cds1 (A0A669BTT1)
  a 1,2-diacyl-sn-glycero-3-phosphate + CTP + H(+) = a CDP-1,2-diacyl-sn-glycerol + diphosphate [RHEA:16229]
  1,2-di-(5Z,8Z,11Z,14Z)-eicosatetraenoyl-sn-glycero-3-phosphate + CTP + H(+) = 1,2-di-(5Z,8Z,11Z,14Z-eicosatetraenoyl)-sn-glycero-3-cytidine-5'-diphosphate + diphosphate [RHEA:45656]
  1-octadecanoyl-2-(4Z,7Z,10Z,13Z,16Z,19Z-docosahexaenoyl)-sn-glycero-3-phosphate + CTP + H(+) = 1-octadecanoyl-2-(4Z,7Z,10Z,13Z,16Z,19Z-docosahexaenoyl)-sn-glycero-3-cytidine-5'-diphosphate + diphosphate [RHEA:45668]
  1,2-di-(9Z-octadecenoyl)-sn-glycero-3-phosphate + CTP + H(+) = 1,2-di-(9Z-octadecenoyl)-sn-glycero-3-cytidine-5'-diphosphate + diphosphate [RHEA:45676]
  1-hexadecanoyl-2-(5Z,8Z,11Z,14Z-eicosatetraenoyl)-sn-glycero-3-phosphate + CTP + H(+) = 1-hexadecanoyl-2-(5Z,8Z,11Z,14Z-eicosatetraenoyl)-sn-glycero-3-cytidine-5'-diphosphate + diphosphate [RHEA:45652]
  1-octadecanoyl-2-(5Z,8Z,11Z,14Z-eicosatetraenoyl)-sn-glycero-3-phosphate + CTP + H(+) = 1-octadecanoyl-2-(5Z,8Z,11Z,14Z-eicosatetraenoyl)-sn-glycero-3-cytidine-5'-diphosphate + diphosphate [RHEA:45648]
  1-octadecanoyl-2-(9Z,12Z-octadecadienoyl)-sn-glycero-3-phosphate + CTP + H(+) = 1-octadecanoyl-2-(9Z,12Z-octadecadienoyl)-sn-glycero-3-cytidine-5'-diphosphate + diphosphate [RHEA:45660]
  1,2-di-(9Z,12Z-octadecadienoyl)-sn-glycero-3-phosphate + CTP + H(+) = 1,2-di-(9Z,12Z-octadecadienoyl)-sn-glycero-3-cytidine-5'-diphosphate + diphosphate [RHEA:45672]
  1-octadecanoyl-2-(9Z-octadecenoyl)-sn-glycero-3-phosphate + CTP + H(+) = 1-octadecanoyl-2-(9Z-octadecenoyl)-sn-glycero-3-cytidine-5'-diphosphate + diphosphate [RHEA:45664]
Step 3 of 3: phosphatidate cytidylyltransferase (EC 2.7.7.41). Genes: cds1 (I3K967)
  a 1,2-diacyl-sn-glycero-3-phosphate + CTP + H(+) = a CDP-1,2-diacyl-sn-glycerol + diphosphate [RHEA:16229]
  1-octadecanoyl-2-(9Z-octadecenoyl)-sn-glycero-3-phosphate + CTP + H(+) = 1-octadecanoyl-2-(9Z-octadecenoyl)-sn-glycero-3-cytidine-5'-diphosphate + diphosphate [RHEA:45664]
  1-octadecanoyl-2-(5Z,8Z,11Z,14Z-eicosatetraenoyl)-sn-glycero-3-phosphate + CTP + H(+) = 1-octadecanoyl-2-(5Z,8Z,11Z,14Z-eicosatetraenoyl)-sn-glycero-3-cytidine-5'-diphosphate + diphosphate [RHEA:45648]
  1,2-di-(5Z,8Z,11Z,14Z)-eicosatetraenoyl-sn-glycero-3-phosphate + CTP + H(+) = 1,2-di-(5Z,8Z,11Z,14Z-eicosatetraenoyl)-sn-glycero-3-cytidine-5'-diphosphate + diphosphate [RHEA:45656]
  1,2-di-(9Z,12Z-octadecadienoyl)-sn-glycero-3-phosphate + CTP + H(+) = 1,2-di-(9Z,12Z-octadecadienoyl)-sn-glycero-3-cytidine-5'-diphosphate + diphosphate [RHEA:45672]
  1-octadecanoyl-2-(4Z,7Z,10Z,13Z,16Z,19Z-docosahexaenoyl)-sn-glycero-3-phosphate + CTP + H(+) = 1-octadecanoyl-2-(4Z,7Z,10Z,13Z,16Z,19Z-docosahexaenoyl)-sn-glycero-3-cytidine-5'-diphosphate + diphosphate [RHEA:45668]
  1-octadecanoyl-2-(9Z,12Z-octadecadienoyl)-sn-glycero-3-phosphate + CTP + H(+) = 1-octadecanoyl-2-(9Z,12Z-octadecadienoyl)-sn-glycero-3-cytidine-5'-diphosphate + diphosphate [RHEA:45660]
  1,2-di-(9Z-octadecenoyl)-sn-glycero-3-phosphate + CTP + H(+) = 1,2-di-(9Z-octadecenoyl)-sn-glycero-3-cytidine-5'-diphosphate + diphosphate [RHEA:45676]
  1-hexadecanoyl-2-(5Z,8Z,11Z,14Z-eicosatetraenoyl)-sn-glycero-3-phosphate + CTP + H(+) = 1-hexadecanoyl-2-(5Z,8Z,11Z,14Z-eicosatetraenoyl)-sn-glycero-3-cytidine-5'-diphosphate + diphosphate [RHEA:45652]
Step 3 of 3: phosphatidate cytidylyltransferase (EC 2.7.7.41). Genes: cds2 (A0A669C023)
  a 1,2-diacyl-sn-glycero-3-phosphate + CTP + H(+) = a CDP-1,2-diacyl-sn-glycerol + diphosphate [RHEA:16229]
  1-octadecanoyl-2-(9Z-octadecenoyl)-sn-glycero-3-phosphate + CTP + H(+) = 1-octadecanoyl-2-(9Z-octadecenoyl)-sn-glycero-3-cytidine-5'-diphosphate + diphosphate [RHEA:45664]
  1-hexadecanoyl-2-(5Z,8Z,11Z,14Z-eicosatetraenoyl)-sn-glycero-3-phosphate + CTP + H(+) = 1-hexadecanoyl-2-(5Z,8Z,11Z,14Z-eicosatetraenoyl)-sn-glycero-3-cytidine-5'-diphosphate + diphosphate [RHEA:45652]
  1,2-di-(5Z,8Z,11Z,14Z)-eicosatetraenoyl-sn-glycero-3-phosphate + CTP + H(+) = 1,2-di-(5Z,8Z,11Z,14Z-eicosatetraenoyl)-sn-glycero-3-cytidine-5'-diphosphate + diphosphate [RHEA:45656]
  1-octadecanoyl-2-(9Z,12Z-octadecadienoyl)-sn-glycero-3-phosphate + CTP + H(+) = 1-octadecanoyl-2-(9Z,12Z-octadecadienoyl)-sn-glycero-3-cytidine-5'-diphosphate + diphosphate [RHEA:45660]
  1-octadecanoyl-2-(5Z,8Z,11Z,14Z-eicosatetraenoyl)-sn-glycero-3-phosphate + CTP + H(+) = 1-octadecanoyl-2-(5Z,8Z,11Z,14Z-eicosatetraenoyl)-sn-glycero-3-cytidine-5'-diphosphate + diphosphate [RHEA:45648]
  1-octadecanoyl-2-(4Z,7Z,10Z,13Z,16Z,19Z-docosahexaenoyl)-sn-glycero-3-phosphate + CTP + H(+) = 1-octadecanoyl-2-(4Z,7Z,10Z,13Z,16Z,19Z-docosahexaenoyl)-sn-glycero-3-cytidine-5'-diphosphate + diphosphate [RHEA:45668]
  1,2-di-(9Z,12Z-octadecadienoyl)-sn-glycero-3-phosphate + CTP + H(+) = 1,2-di-(9Z,12Z-octadecadienoyl)-sn-glycero-3-cytidine-5'-diphosphate + diphosphate [RHEA:45672]
  1,2-di-(9Z-octadecenoyl)-sn-glycero-3-phosphate + CTP + H(+) = 1,2-di-(9Z-octadecenoyl)-sn-glycero-3-cytidine-5'-diphosphate + diphosphate [RHEA:45676]
Step 3 of 3: phosphatidate cytidylyltransferase (EC 2.7.7.41). Genes: cds1 (A0A669BLJ8)
  a 1,2-diacyl-sn-glycero-3-phosphate + CTP + H(+) = a CDP-1,2-diacyl-sn-glycerol + diphosphate [RHEA:16229]
  1-octadecanoyl-2-(9Z-octadecenoyl)-sn-glycero-3-phosphate + CTP + H(+) = 1-octadecanoyl-2-(9Z-octadecenoyl)-sn-glycero-3-cytidine-5'-diphosphate + diphosphate [RHEA:45664]
  1,2-di-(9Z,12Z-octadecadienoyl)-sn-glycero-3-phosphate + CTP + H(+) = 1,2-di-(9Z,12Z-octadecadienoyl)-sn-glycero-3-cytidine-5'-diphosphate + diphosphate [RHEA:45672]
  1-octadecanoyl-2-(5Z,8Z,11Z,14Z-eicosatetraenoyl)-sn-glycero-3-phosphate + CTP + H(+) = 1-octadecanoyl-2-(5Z,8Z,11Z,14Z-eicosatetraenoyl)-sn-glycero-3-cytidine-5'-diphosphate + diphosphate [RHEA:45648]
  1-octadecanoyl-2-(9Z,12Z-octadecadienoyl)-sn-glycero-3-phosphate + CTP + H(+) = 1-octadecanoyl-2-(9Z,12Z-octadecadienoyl)-sn-glycero-3-cytidine-5'-diphosphate + diphosphate [RHEA:45660]
  1,2-di-(5Z,8Z,11Z,14Z)-eicosatetraenoyl-sn-glycero-3-phosphate + CTP + H(+) = 1,2-di-(5Z,8Z,11Z,14Z-eicosatetraenoyl)-sn-glycero-3-cytidine-5'-diphosphate + diphosphate [RHEA:45656]
  1-octadecanoyl-2-(4Z,7Z,10Z,13Z,16Z,19Z-docosahexaenoyl)-sn-glycero-3-phosphate + CTP + H(+) = 1-octadecanoyl-2-(4Z,7Z,10Z,13Z,16Z,19Z-docosahexaenoyl)-sn-glycero-3-cytidine-5'-diphosphate + diphosphate [RHEA:45668]
  1-hexadecanoyl-2-(5Z,8Z,11Z,14Z-eicosatetraenoyl)-sn-glycero-3-phosphate + CTP + H(+) = 1-hexadecanoyl-2-(5Z,8Z,11Z,14Z-eicosatetraenoyl)-sn-glycero-3-cytidine-5'-diphosphate + diphosphate [RHEA:45652]
  1,2-di-(9Z-octadecenoyl)-sn-glycero-3-phosphate + CTP + H(+) = 1,2-di-(9Z-octadecenoyl)-sn-glycero-3-cytidine-5'-diphosphate + diphosphate [RHEA:45676]
Step 3 of 3: phosphatidate cytidylyltransferase (EC 2.7.7.41). Genes: cds2 (A0A669C9V1)
  a 1,2-diacyl-sn-glycero-3-phosphate + CTP + H(+) = a CDP-1,2-diacyl-sn-glycerol + diphosphate [RHEA:16229]
  1-octadecanoyl-2-(9Z-octadecenoyl)-sn-glycero-3-phosphate + CTP + H(+) = 1-octadecanoyl-2-(9Z-octadecenoyl)-sn-glycero-3-cytidine-5'-diphosphate + diphosphate [RHEA:45664]
  1,2-di-(9Z,12Z-octadecadienoyl)-sn-glycero-3-phosphate + CTP + H(+) = 1,2-di-(9Z,12Z-octadecadienoyl)-sn-glycero-3-cytidine-5'-diphosphate + diphosphate [RHEA:45672]
  1-octadecanoyl-2-(9Z,12Z-octadecadienoyl)-sn-glycero-3-phosphate + CTP + H(+) = 1-octadecanoyl-2-(9Z,12Z-octadecadienoyl)-sn-glycero-3-cytidine-5'-diphosphate + diphosphate [RHEA:45660]
  1,2-di-(5Z,8Z,11Z,14Z)-eicosatetraenoyl-sn-glycero-3-phosphate + CTP + H(+) = 1,2-di-(5Z,8Z,11Z,14Z-eicosatetraenoyl)-sn-glycero-3-cytidine-5'-diphosphate + diphosphate [RHEA:45656]
  1,2-di-(9Z-octadecenoyl)-sn-glycero-3-phosphate + CTP + H(+) = 1,2-di-(9Z-octadecenoyl)-sn-glycero-3-cytidine-5'-diphosphate + diphosphate [RHEA:45676]
  1-octadecanoyl-2-(5Z,8Z,11Z,14Z-eicosatetraenoyl)-sn-glycero-3-phosphate + CTP + H(+) = 1-octadecanoyl-2-(5Z,8Z,11Z,14Z-eicosatetraenoyl)-sn-glycero-3-cytidine-5'-diphosphate + diphosphate [RHEA:45648]
  1-hexadecanoyl-2-(5Z,8Z,11Z,14Z-eicosatetraenoyl)-sn-glycero-3-phosphate + CTP + H(+) = 1-hexadecanoyl-2-(5Z,8Z,11Z,14Z-eicosatetraenoyl)-sn-glycero-3-cytidine-5'-diphosphate + diphosphate [RHEA:45652]
  1-octadecanoyl-2-(4Z,7Z,10Z,13Z,16Z,19Z-docosahexaenoyl)-sn-glycero-3-phosphate + CTP + H(+) = 1-octadecanoyl-2-(4Z,7Z,10Z,13Z,16Z,19Z-docosahexaenoyl)-sn-glycero-3-cytidine-5'-diphosphate + diphosphate [RHEA:45668]
Step 3 of 3: phosphatidate cytidylyltransferase (EC 2.7.7.41). Genes: cds2 (A0A669F6E6)
  a 1,2-diacyl-sn-glycero-3-phosphate + CTP + H(+) = a CDP-1,2-diacyl-sn-glycerol + diphosphate [RHEA:16229]
  1-octadecanoyl-2-(9Z-octadecenoyl)-sn-glycero-3-phosphate + CTP + H(+) = 1-octadecanoyl-2-(9Z-octadecenoyl)-sn-glycero-3-cytidine-5'-diphosphate + diphosphate [RHEA:45664]
  1,2-di-(9Z-octadecenoyl)-sn-glycero-3-phosphate + CTP + H(+) = 1,2-di-(9Z-octadecenoyl)-sn-glycero-3-cytidine-5'-diphosphate + diphosphate [RHEA:45676]
  1,2-di-(5Z,8Z,11Z,14Z)-eicosatetraenoyl-sn-glycero-3-phosphate + CTP + H(+) = 1,2-di-(5Z,8Z,11Z,14Z-eicosatetraenoyl)-sn-glycero-3-cytidine-5'-diphosphate + diphosphate [RHEA:45656]
  1,2-di-(9Z,12Z-octadecadienoyl)-sn-glycero-3-phosphate + CTP + H(+) = 1,2-di-(9Z,12Z-octadecadienoyl)-sn-glycero-3-cytidine-5'-diphosphate + diphosphate [RHEA:45672]
  1-octadecanoyl-2-(9Z,12Z-octadecadienoyl)-sn-glycero-3-phosphate + CTP + H(+) = 1-octadecanoyl-2-(9Z,12Z-octadecadienoyl)-sn-glycero-3-cytidine-5'-diphosphate + diphosphate [RHEA:45660]
  1-hexadecanoyl-2-(5Z,8Z,11Z,14Z-eicosatetraenoyl)-sn-glycero-3-phosphate + CTP + H(+) = 1-hexadecanoyl-2-(5Z,8Z,11Z,14Z-eicosatetraenoyl)-sn-glycero-3-cytidine-5'-diphosphate + diphosphate [RHEA:45652]
  1-octadecanoyl-2-(4Z,7Z,10Z,13Z,16Z,19Z-docosahexaenoyl)-sn-glycero-3-phosphate + CTP + H(+) = 1-octadecanoyl-2-(4Z,7Z,10Z,13Z,16Z,19Z-docosahexaenoyl)-sn-glycero-3-cytidine-5'-diphosphate + diphosphate [RHEA:45668]
  1-octadecanoyl-2-(5Z,8Z,11Z,14Z-eicosatetraenoyl)-sn-glycero-3-phosphate + CTP + H(+) = 1-octadecanoyl-2-(5Z,8Z,11Z,14Z-eicosatetraenoyl)-sn-glycero-3-cytidine-5'-diphosphate + diphosphate [RHEA:45648]
Step 3 of 3: phosphatidate cytidylyltransferase (EC 2.7.7.41). Genes: cds1 (A0A669E6J3)
  a 1,2-diacyl-sn-glycero-3-phosphate + CTP + H(+) = a CDP-1,2-diacyl-sn-glycerol + diphosphate [RHEA:16229]
  1-octadecanoyl-2-(4Z,7Z,10Z,13Z,16Z,19Z-docosahexaenoyl)-sn-glycero-3-phosphate + CTP + H(+) = 1-octadecanoyl-2-(4Z,7Z,10Z,13Z,16Z,19Z-docosahexaenoyl)-sn-glycero-3-cytidine-5'-diphosphate + diphosphate [RHEA:45668]
  1-hexadecanoyl-2-(5Z,8Z,11Z,14Z-eicosatetraenoyl)-sn-glycero-3-phosphate + CTP + H(+) = 1-hexadecanoyl-2-(5Z,8Z,11Z,14Z-eicosatetraenoyl)-sn-glycero-3-cytidine-5'-diphosphate + diphosphate [RHEA:45652]
  1-octadecanoyl-2-(5Z,8Z,11Z,14Z-eicosatetraenoyl)-sn-glycero-3-phosphate + CTP + H(+) = 1-octadecanoyl-2-(5Z,8Z,11Z,14Z-eicosatetraenoyl)-sn-glycero-3-cytidine-5'-diphosphate + diphosphate [RHEA:45648]
  1-octadecanoyl-2-(9Z-octadecenoyl)-sn-glycero-3-phosphate + CTP + H(+) = 1-octadecanoyl-2-(9Z-octadecenoyl)-sn-glycero-3-cytidine-5'-diphosphate + diphosphate [RHEA:45664]
  1,2-di-(9Z,12Z-octadecadienoyl)-sn-glycero-3-phosphate + CTP + H(+) = 1,2-di-(9Z,12Z-octadecadienoyl)-sn-glycero-3-cytidine-5'-diphosphate + diphosphate [RHEA:45672]
  1,2-di-(9Z-octadecenoyl)-sn-glycero-3-phosphate + CTP + H(+) = 1,2-di-(9Z-octadecenoyl)-sn-glycero-3-cytidine-5'-diphosphate + diphosphate [RHEA:45676]
  1-octadecanoyl-2-(9Z,12Z-octadecadienoyl)-sn-glycero-3-phosphate + CTP + H(+) = 1-octadecanoyl-2-(9Z,12Z-octadecadienoyl)-sn-glycero-3-cytidine-5'-diphosphate + diphosphate [RHEA:45660]
  1,2-di-(5Z,8Z,11Z,14Z)-eicosatetraenoyl-sn-glycero-3-phosphate + CTP + H(+) = 1,2-di-(5Z,8Z,11Z,14Z-eicosatetraenoyl)-sn-glycero-3-cytidine-5'-diphosphate + diphosphate [RHEA:45656]
Step 3 of 3: phosphatidate cytidylyltransferase (EC 2.7.7.41). Genes: cds2 (A0A669ETA3)
  a 1,2-diacyl-sn-glycero-3-phosphate + CTP + H(+) = a CDP-1,2-diacyl-sn-glycerol + diphosphate [RHEA:16229]
  1-octadecanoyl-2-(4Z,7Z,10Z,13Z,16Z,19Z-docosahexaenoyl)-sn-glycero-3-phosphate + CTP + H(+) = 1-octadecanoyl-2-(4Z,7Z,10Z,13Z,16Z,19Z-docosahexaenoyl)-sn-glycero-3-cytidine-5'-diphosphate + diphosphate [RHEA:45668]
  1,2-di-(5Z,8Z,11Z,14Z)-eicosatetraenoyl-sn-glycero-3-phosphate + CTP + H(+) = 1,2-di-(5Z,8Z,11Z,14Z-eicosatetraenoyl)-sn-glycero-3-cytidine-5'-diphosphate + diphosphate [RHEA:45656]
  1-hexadecanoyl-2-(5Z,8Z,11Z,14Z-eicosatetraenoyl)-sn-glycero-3-phosphate + CTP + H(+) = 1-hexadecanoyl-2-(5Z,8Z,11Z,14Z-eicosatetraenoyl)-sn-glycero-3-cytidine-5'-diphosphate + diphosphate [RHEA:45652]
  1-octadecanoyl-2-(5Z,8Z,11Z,14Z-eicosatetraenoyl)-sn-glycero-3-phosphate + CTP + H(+) = 1-octadecanoyl-2-(5Z,8Z,11Z,14Z-eicosatetraenoyl)-sn-glycero-3-cytidine-5'-diphosphate + diphosphate [RHEA:45648]
  1-octadecanoyl-2-(9Z,12Z-octadecadienoyl)-sn-glycero-3-phosphate + CTP + H(+) = 1-octadecanoyl-2-(9Z,12Z-octadecadienoyl)-sn-glycero-3-cytidine-5'-diphosphate + diphosphate [RHEA:45660]
  1-octadecanoyl-2-(9Z-octadecenoyl)-sn-glycero-3-phosphate + CTP + H(+) = 1-octadecanoyl-2-(9Z-octadecenoyl)-sn-glycero-3-cytidine-5'-diphosphate + diphosphate [RHEA:45664]
  1,2-di-(9Z,12Z-octadecadienoyl)-sn-glycero-3-phosphate + CTP + H(+) = 1,2-di-(9Z,12Z-octadecadienoyl)-sn-glycero-3-cytidine-5'-diphosphate + diphosphate [RHEA:45672]
  1,2-di-(9Z-octadecenoyl)-sn-glycero-3-phosphate + CTP + H(+) = 1,2-di-(9Z-octadecenoyl)-sn-glycero-3-cytidine-5'-diphosphate + diphosphate [RHEA:45676]
Step 3 of 3: phosphatidate cytidylyltransferase (EC 2.7.7.41). Genes: cds2 (A0A669CIZ9)
  a 1,2-diacyl-sn-glycero-3-phosphate + CTP + H(+) = a CDP-1,2-diacyl-sn-glycerol + diphosphate [RHEA:16229]
  1,2-di-(9Z-octadecenoyl)-sn-glycero-3-phosphate + CTP + H(+) = 1,2-di-(9Z-octadecenoyl)-sn-glycero-3-cytidine-5'-diphosphate + diphosphate [RHEA:45676]
  1-octadecanoyl-2-(9Z,12Z-octadecadienoyl)-sn-glycero-3-phosphate + CTP + H(+) = 1-octadecanoyl-2-(9Z,12Z-octadecadienoyl)-sn-glycero-3-cytidine-5'-diphosphate + diphosphate [RHEA:45660]
  1-octadecanoyl-2-(4Z,7Z,10Z,13Z,16Z,19Z-docosahexaenoyl)-sn-glycero-3-phosphate + CTP + H(+) = 1-octadecanoyl-2-(4Z,7Z,10Z,13Z,16Z,19Z-docosahexaenoyl)-sn-glycero-3-cytidine-5'-diphosphate + diphosphate [RHEA:45668]
  1-octadecanoyl-2-(5Z,8Z,11Z,14Z-eicosatetraenoyl)-sn-glycero-3-phosphate + CTP + H(+) = 1-octadecanoyl-2-(5Z,8Z,11Z,14Z-eicosatetraenoyl)-sn-glycero-3-cytidine-5'-diphosphate + diphosphate [RHEA:45648]
  1,2-di-(9Z,12Z-octadecadienoyl)-sn-glycero-3-phosphate + CTP + H(+) = 1,2-di-(9Z,12Z-octadecadienoyl)-sn-glycero-3-cytidine-5'-diphosphate + diphosphate [RHEA:45672]
  1,2-di-(5Z,8Z,11Z,14Z)-eicosatetraenoyl-sn-glycero-3-phosphate + CTP + H(+) = 1,2-di-(5Z,8Z,11Z,14Z-eicosatetraenoyl)-sn-glycero-3-cytidine-5'-diphosphate + diphosphate [RHEA:45656]
  1-hexadecanoyl-2-(5Z,8Z,11Z,14Z-eicosatetraenoyl)-sn-glycero-3-phosphate + CTP + H(+) = 1-hexadecanoyl-2-(5Z,8Z,11Z,14Z-eicosatetraenoyl)-sn-glycero-3-cytidine-5'-diphosphate + diphosphate [RHEA:45652]
  1-octadecanoyl-2-(9Z-octadecenoyl)-sn-glycero-3-phosphate + CTP + H(+) = 1-octadecanoyl-2-(9Z-octadecenoyl)-sn-glycero-3-cytidine-5'-diphosphate + diphosphate [RHEA:45664]
